Organism: Brassica napus
Source: MapMan bin assignment (PLAZA 5.0)

Genes assigned to this bin (8):
C08p13440, A10p30700, C05p08310, C08p49100, A06p06820, C09p71190, A08p34150, A09p65160

MapMan bin: RNA biosynthesis > transcriptional regulation > transcriptional repression > transcriptional repressor (NF-X1)
Identifier: 15.5.51.5
Parent bin: RNA biosynthesis > transcriptional regulation > transcriptional repression
